TRNA-queuosine biosynthesis in Micrococcus endophyticus

Class: tRNA modification. Proteins placed by automatic annotation (unreviewed entries).

Member: tRNA-guanosine(34) preQ1 transglycosylase (EC 2.4.2.29). Genes: tgt (HDA33_001626, A0A7W9N1G2)
  7-aminomethyl-7-carbaguanine + guanosine(34) in tRNA = 7-aminomethyl-7-carbaguanosine(34) in tRNA + guanine [RHEA:24104]
